Organism: Marchantia polymorpha
Source: MapMan bin assignment (MapMan store resource 538)

Genes assigned to this bin (2):
- mapoly0086s0035
- mapoly0474s0001

MapMan bin: RNA biosynthesis > transcriptional regulation > B3  transcription factor superfamily > transcription factor (LAV-ABI3)
Identifier: 15.5.5.5
Parent bin: RNA biosynthesis > transcriptional regulation > B3  transcription factor superfamily
